L-methionine biosynthesis via de novo pathway in Alcanivorax sediminis

Class: Amino-acid biosynthesis. Proteins placed by automatic annotation (unreviewed entries).

Sub-pathway: L-homoserine from L-aspartate
Step 1 of 3: aspartate kinase (EC 2.7.2.4). Genes: GFN93_15535 (A0A6N7LWK9)
  L-aspartate + ATP = 4-phospho-L-aspartate + ADP [RHEA:23776]
Step 2 of 3: aspartate-semialdehyde dehydrogenase (EC 1.2.1.11). Genes: asd (GFN93_11140, A0A6N7LWP7)
  L-aspartate 4-semialdehyde + phosphate + NADP(+) = 4-phospho-L-aspartate + NADPH + H(+) [RHEA:24284]
Step 3 of 3: homoserine dehydrogenase (EC 1.1.1.3). Genes: GFN93_08845 (A0A6N7LWA3)
  L-homoserine + NAD(+) = L-aspartate 4-semialdehyde + NADH + H(+) [RHEA:15757]

Sub-pathway: O-succinyl-L-homoserine from L-homoserine
Step 1 of 1: homoserine O-succinyltransferase (EC 2.3.1.46). Genes: metXS (GFN93_04060, A0A6N7LWB1)
  L-homoserine + succinyl-CoA = O-succinyl-L-homoserine + CoA [RHEA:22008]

Sub-pathway: L-homocysteine from O-succinyl-L-homoserine
Step 1 of 1. Genes: metZ (GFN93_11200, A0A6N7LTK6)
  O-succinyl-L-homoserine + hydrogen sulfide = L-homocysteine + succinate [RHEA:27826]

Sub-pathway: L-methionine from L-homocysteine (MetE route)
Step 1 of 1: 5-methyltetrahydropteroyltriglutamate--homocysteine S-methyltransferase (EC 2.1.1.14). Genes: metE (GFN93_15685, A0A6N7LW99)
  5-methyltetrahydropteroyltri-L-glutamate + L-homocysteine = tetrahydropteroyltri-L-glutamate + L-methionine [RHEA:21196]

Sub-pathway: L-methionine from L-homocysteine (MetH route)
Step 1 of 1: methionine synthase (EC 2.1.1.13). Genes: metH (GFN93_11910, A0A6N7LX42)
  (6S)-5-methyl-5,6,7,8-tetrahydrofolate + L-homocysteine = (6S)-5,6,7,8-tetrahydrofolate + L-methionine [RHEA:11172]
